# Folate transport and metabolism - Dissulfurispira thermophila
KEGG pathway dtp04981
Organism: Dissulfurispira thermophila (Prokaryotes > Bacteria > Nitrospirota > Dissulfurispira)
Projected from a reference pathway through KEGG orthologs, so not all of it need apply to this organism.
Class: Organismal Systems > Digestive system

Genes:
- JZK55_05700: 5-formyltetrahydrofolate cyclo-ligase [K01934; EC 6.3.3.2]
- glyA (JZK55_05630): serine hydroxymethyltransferase [K00600; EC 2.1.2.1]
